Purine nucleoside salvage in Raineya orbicola

Class: Purine metabolism. Proteins placed by automatic annotation (unreviewed entries).

Other members. Genes: Rain11_1087 (A0A2N3IHQ2)
